Pathway: Nicotinate and nicotinamide metabolism - Mucilaginibacter xinganensis
KEGG pathway muc00760
Organism: Mucilaginibacter xinganensis (Prokaryotes > Bacteria > Bacteroidota > Mucilaginibacter)
The steps and any description are KEGG's general ones. This genome's genes are matched to them by orthology.
Class: Metabolism > Metabolism of cofactors and vitamins

NAD biosynthesis, aspartate => quinolinate => NAD (module M00115, complete in this genome):
1. L-Aspartate => Iminoaspartate. L-Aspartate + Oxygen <=> Iminoaspartate + Hydrogen peroxide (R00481, EC 1.4.3.16). Catalysed by L-aspartate oxidase: MuYL_0372.
2. Iminoaspartate => Quinolinate. Quinolinate + 2 H2O + Orthophosphate <=> Iminoaspartate + Glycerone phosphate (R04292, EC 2.5.1.72). Catalysed by quinolinate synthase: MuYL_0373.
3. Quinolinate => Nicotinate D-ribonucleotide. Nicotinate D-ribonucleotide + Diphosphate + CO2 <=> Quinolinate + 5-Phospho-alpha-D-ribose 1-diphosphate (R03348, EC 2.4.2.19). Catalysed by nicotinate-nucleotide pyrophosphorylase (carboxylating): MuYL_1414.
4. Nicotinate D-ribonucleotide <=> Deamino-NAD+. ATP + Nicotinate D-ribonucleotide <=> Diphosphate + Deamino-NAD+ (R03005, EC 2.7.7.18). Catalysed by nicotinate-nucleotide adenylyltransferase: MuYL_4734.
5. Deamino-NAD+ => NAD+. ATP + Deamino-NAD+ + L-Glutamine + H2O <=> AMP + Diphosphate + NAD+ + L-Glutamate (R00257, EC 6.3.5.1). Catalysed by NAD+ synthase (glutamine-hydrolysing): MuYL_0883.

Further reactions:
* Succinate semialdehyde => Succinate. Succinate semialdehyde + NAD+ + H2O <=> Succinate + NADH + H+ (R00713, EC 1.2.1.16). Catalysed by succinate-semialdehyde dehydrogenase / glutarate-semialdehyde dehydrogenase: MuYL_2111.
* Succinate semialdehyde => Succinate. Succinate semialdehyde + NADP+ + H2O <=> Succinate + NADPH + H+ (R00714, EC 1.2.1.16, 1.2.1.79). Catalysed by succinate-semialdehyde dehydrogenase / glutarate-semialdehyde dehydrogenase: MuYL_2111.
* Nicotinate D-ribonucleotide => Nicotinate D-ribonucleoside. Nicotinate D-ribonucleotide + H2O <=> Nicotinate D-ribonucleoside + Orthophosphate (R03346, EC 3.1.3.5). Catalysed by 5'-nucleotidase: MuYL_1151, MuYL_2394; 5'-nucleotidase: MuYL_2236; 5'/3'-nucleotidase: MuYL_4542.
* Nicotinate D-ribonucleoside <=> Nicotinate. Nicotinate D-ribonucleoside + Orthophosphate <=> Nicotinate + alpha-D-Ribose 1-phosphate + H+ (R02295, EC 2.4.2.1). Catalysed by purine-nucleoside phosphorylase: MuYL_3845.
* Nicotinamide D-ribonucleotide <=> NAD+. ATP + Nicotinamide D-ribonucleotide <=> Diphosphate + NAD+ (R00137, EC 2.7.7.18). Catalysed by nicotinate-nucleotide adenylyltransferase: MuYL_4734.
* NAD+ => NADP+. ATP + NAD+ <=> ADP + NADP+ (R00104, EC 2.7.1.23). Catalysed by NAD+ kinase: MuYL_1380.
* NAD+ => Nicotinamide. NAD+ + Histone N6-acetyl-L-lysine + H2O <=> Nicotinamide + Histone-L-lysine + O-Acetyl-ADP-ribose + H+ (R10633, EC 2.3.1.286). Catalysed by NAD-dependent protein deacetylase/lipoamidase: MuYL_2766.
* NAD+ => Nicotinamide. NAD+ + Protein N6-acetyl-L-lysine + H2O <=> Nicotinamide + Protein lysine + O-Acetyl-ADP-ribose + H+ (R10634, EC 2.3.1.286). Catalysed by NAD-dependent protein deacetylase/lipoamidase: MuYL_2766.
* Nicotinamide D-ribonucleotide => Nicotinamide-beta-riboside. Nicotinamide D-ribonucleotide + H2O <=> Nicotinamide-beta-riboside + Orthophosphate (R02323, EC 3.1.3.5). Catalysed by 5'-nucleotidase: MuYL_1151, MuYL_2394; 5'-nucleotidase: MuYL_2236; 5'/3'-nucleotidase: MuYL_4542.
* Nicotinamide-beta-riboside <=> Nicotinamide. Nicotinamide-beta-riboside + Orthophosphate <=> Nicotinamide + alpha-D-Ribose 1-phosphate (R02294, EC 2.4.2.1). Catalysed by purine-nucleoside phosphorylase: MuYL_3845.

Modules complete in this genome:
* NAD biosynthesis, aspartate => quinolinate => NAD (M00115)
